Protein modification > phosphorylation > TKL protein kinase superfamily > G-Lectin protein kinase families > protein kinase (SD-1)
Magnolia biondii, MapMan bin assignment (PLAZA 5.0)

Identifier: 18.4.1.24.1
Parent bin: Protein modification > phosphorylation > TKL protein kinase superfamily > G-Lectin protein kinase families

Genes assigned to this bin (17):
MBI02_g03988_MAGBIO, MBI02_g03989_MAGBIO, MBI02_g05878_MAGBIO, MBI02_g32477_MAGBIO, MBI02_g32479_MAGBIO, MBI18_g13239_MAGBIO, MBI18_g24173_MAGBIO, MBI18_g25947_MAGBIO, MBI18_g25948_MAGBIO, MBI18_g27944_MAGBIO, MBI18_g28765_MAGBIO, MBI18_g33701_MAGBIO, MBI18_g35140_MAGBIO, MBI18_g35708_MAGBIO, MBI18_g37580_MAGBIO, MBI18_g37581_MAGBIO, MBI18_g45307_MAGBIO
